EMBL GEMs Cnuella takakiae RG1 1: Glycine, serine, alanine, and threonine metabolism
Organism: Cnuella takakiae RG1 1
4 reactions and 4 genes.
The model file names no subsystems; reactions are grouped by the subsystem or pathway that their identifiers have in BiGG, VMH, KEGG or MetaCyc, so a group may be only a fragment of its pathway.

1. Glycine C acetyltransferase  irreversible (GLYATi), EC 2.3.1.37
   L-2-Amino-3-oxobutanoate + CoA → Acetyl-CoA + Glycine  (cytosol)
   Genes: WP_073044522.1

2. HSDx, EC 1.1.1.3
   L-Homoserine + NAD+ ⇌ L-Aspartate 4-semialdehyde + H+ + NADH  (cytosol)
   Genes: WP_073043204.1

3. L-allo-Threonine Aldolase (THRA2i), EC 4.1.2.5
   L-Allo-threonine → Acetaldehyde + Glycine  (cytosol)
   Genes: WP_073042460.1 or WP_073048677.1

4. Threonine aldolase (THRAi), EC 4.1.2.5
   L-Threonine → Acetaldehyde + Glycine  (cytosol)
   Genes: WP_073042460.1 or WP_073048677.1